# Predicted complex GDF11-MSTN-PDIA6-PRTG and others
Organism: Homo sapiens
Complex Portal accession: CPX-23826

Components:
1. MSTN (Growth/differentiation factor 8, UniProt O14793)
2. GDF11 (Growth/differentiation factor 11, UniProt O95390)
3. PDIA6 (Protein disulfide-isomerase A6, UniProt Q15084)
4. TXNRD1 (Thioredoxin reductase 1, cytoplasmic, UniProt Q16881)
5. PRTG (Protogenin, UniProt Q2VWP7)

hu.MAP: huMAP3_11117.1
Evidence: machine learning method evidence used in automatic assertion (ECO:0008004)